L-serine biosynthesis in Phocoenobacter uteri

Class: Amino-acid biosynthesis. Proteins placed by automatic annotation (unreviewed entries).

Sub-pathway: L-serine from 3-phospho-D-glycerate
Step 1 of 3: phosphoglycerate dehydrogenase (EC 1.1.1.95); 2-oxoglutarate reductase (EC 1.1.1.399). Genes: serA (NCTC12872_01808, A0A379CBU6)
  (2R)-3-phosphoglycerate + NAD(+) = 3-phosphooxypyruvate + NADH + H(+) [RHEA:12641]
  (R)-2-hydroxyglutarate + NAD(+) = 2-oxoglutarate + NADH + H(+) [RHEA:49612]
Step 2 of 3: phosphoserine transaminase (EC 2.6.1.52). Genes: serC (NCTC12872_00599, A0A379CA73)
  O-phospho-L-serine + 2-oxoglutarate = 3-phosphooxypyruvate + L-glutamate [RHEA:14329]
  4-(phosphooxy)-L-threonine + 2-oxoglutarate = (R)-3-hydroxy-2-oxo-4-phosphooxybutanoate + L-glutamate [RHEA:16573]
Step 3 of 3: phosphoserine phosphatase (EC 3.1.3.3). Genes: serB (NCTC12872_00086, A0A379C8V5)
  O-phospho-L-serine + H2O = L-serine + phosphate [RHEA:21208]
  O-phospho-D-serine + H2O = D-serine + phosphate [RHEA:24873]
